Organism: Leptothermofonsia sichuanensis E412, genome GCF_019891175.1 (Cyanobacteriota); 2 of 3 orthologous groups of one pathway present.

- ThrB, Homoserine kinase (COG0083; EC 2.7.1.39): J5X98_RS06970 (WP_223049349.1, 313 aa)
- ThrC, Threonine synthase (COG0498; EC 4.2.3.1): J5X98_RS16360 (WP_225938133.1, 374 aa), J5X98_RS18455 (WP_223046644.1, 443 aa)
Not found in this genome: SrkA (COG2334)

Pathway or system: Threonine biosynthesis.
